A KEGG organism pathway
Organism: Dietzia psychralcaliphila (Prokaryotes > Bacteria > Actinomycetota > Dietzia)
Derived from the reference map by orthology, which does not show that the pathway is active here.

[Reactions]
* L-Methionine => S-Adenosyl-L-methionine. Orthophosphate + Diphosphate + S-Adenosyl-L-methionine <=> ATP + L-Methionine + H2O (R00177, EC 2.5.1.6). Catalysed by S-adenosylmethionine synthetase: A6048_08620.
* cis-beta-D-Glucosyl-2-hydroxycinnamate => cis-2-Hydroxycinnamate. cis-beta-D-Glucosyl-2-hydroxycinnamate + H2O <=> cis-2-Hydroxycinnamate + D-Glucose (R04998, EC 3.2.1.21). Catalysed by beta-glucosidase: A6048_04995, A6048_11665.

The pathway described above: Biosynthesis of various plant secondary metabolites - Dietzia psychralcaliphila
KEGG pathway dpc00999
Class: Metabolism > Biosynthesis of other secondary metabolites
